Organism: Allium sativum
Source: MapMan bin assignment (PLAZA 5.0)

Polypeptide (13):
Asa0G00572, Asa2G01772, Asa3G01884, Asa5G01267, Asa5G01269, Asa5G02177, Asa5G02513, Asa5G02521, Asa7G06528, Asa7G06531, Asa7G07400, Asa7G07660, Asa8G02464

MapMan bin: Phytohormone action > signalling peptides > CRP (cysteine-rich-peptide) category > GASA/GAST-peptide activity
Identifier: 11.10.2.1
Parent bin: Phytohormone action > signalling peptides > CRP (cysteine-rich-peptide) category
Child terms with annotated genes: Phytohormone action > signalling peptides > CRP (cysteine-rich-peptide) category > GASA/GAST-peptide activity > GASA-precursor polypeptide (13)
